Glutathione biosynthesis in Vibrio maritimus

Class: Sulfur metabolism. Proteins placed by automatic annotation (unreviewed entries).

Sub-pathway: glutathione from L-cysteine and L-glutamate
Step 1 of 2: glutamate--cysteine ligase (EC 6.3.2.2). Genes: gshA (JCM19235_714, A0A090RXR5), gshA (JCM19240_5937, A0A090SXN3)
  L-cysteine + L-glutamate + ATP = gamma-L-glutamyl-L-cysteine + ADP + phosphate + H(+) [RHEA:13285]
Step 2 of 2: glutathione synthase (EC 6.3.2.3). Genes: gshB (JCM19235_719, A0A090RXS1), gshB (JCM19240_5944, A0A090TMR2)
  gamma-L-glutamyl-L-cysteine + glycine + ATP = glutathione + ADP + phosphate + H(+) [RHEA:13557]

Not placed at a step:
Other members. Genes: JCM19235_3592 (A0A090RYR2), JCM19240_411 (A0A090TA23)
